A KEGG organism pathway
Organism: Geobacter sp. M21 (Prokaryotes > Bacteria > Thermodesulfobacteriota > Geobacter)
The steps and any description are KEGG's general ones. This genome's genes are matched to them by orthology.

## Reaction sequence 1 (genes listed for only part of it)
1) 5-Phospho-alpha-D-ribose 1-diphosphate <=> 1-(5-Phospho-D-ribosyl)-ATP. 1-(5-Phospho-D-ribosyl)-ATP + Diphosphate <=> ATP + 5-Phospho-alpha-D-ribose 1-diphosphate (R01071, EC 2.4.2.17). Catalysed by ATP phosphoribosyltransferase: GM21_0740, GM21_3801; ATP phosphoribosyltransferase regulatory subunit: GM21_0566.
2) 1-(5-Phospho-D-ribosyl)-ATP => Phosphoribosyl-AMP. 1-(5-Phospho-D-ribosyl)-ATP + H2O <=> Phosphoribosyl-AMP + Diphosphate (R04035, EC 3.6.1.31). Catalysed by phosphoribosyl-ATP pyrophosphohydrolase: GM21_3794.
3) Phosphoribosyl-AMP => 5-(5-Phospho-D-ribosylaminoformimino)-1-(5-phosphoribosyl)-imidazole-4-carboxamide. Phosphoribosyl-AMP + H2O <=> 5-(5-Phospho-D-ribosylaminoformimino)-1-(5-phosphoribosyl)-imidazole-4-carboxamide (R04037, EC 3.5.4.19). Catalysed by phosphoribosyl-AMP cyclohydrolase: GM21_0739.
4) 5-(5-Phospho-D-ribosylaminoformimino)-1-(5-phosphoribosyl)-imidazole-4-carboxamide <=> N-(5'-Phospho-D-1'-ribulosylformimino)-5-amino-1-(5''-phospho-D-ribosyl)-4-imidazolecarboxamide (R04640, EC 5.3.1.16). Catalysed by phosphoribosylformimino-5-aminoimidazole carboxamide ribotide isomerase: GM21_3796.
5) N-(5'-Phospho-D-1'-ribulosylformimino)-5-amino-1-(5''-phospho-D-ribosyl)-4-imidazolecarboxamide => D-erythro-1-(Imidazol-4-yl)glycerol 3-phosphate. N-(5'-Phospho-D-1'-ribulosylformimino)-5-amino-1-(5''-phospho-D-ribosyl)-4-imidazolecarboxamide + L-Glutamine <=> D-erythro-1-(Imidazol-4-yl)glycerol 3-phosphate + 1-(5'-Phosphoribosyl)-5-amino-4-imidazolecarboxamide + L-Glutamate (R04558, EC 4.3.2.10). Catalysed by imidazole glycerol-phosphate synthase subunit HisF: GM21_3795; imidazole glycerol-phosphate synthase subunit HisH: GM21_3797.
6) D-erythro-1-(Imidazol-4-yl)glycerol 3-phosphate => 3-(Imidazol-4-yl)-2-oxopropyl phosphate. D-erythro-1-(Imidazol-4-yl)glycerol 3-phosphate <=> 3-(Imidazol-4-yl)-2-oxopropyl phosphate + H2O (R03457, EC 4.2.1.19). Catalysed by imidazoleglycerol-phosphate dehydratase: GM21_3798.
7) 3-(Imidazol-4-yl)-2-oxopropyl phosphate <=> L-Histidinol phosphate. L-Histidinol phosphate + 2-Oxoglutarate <=> 3-(Imidazol-4-yl)-2-oxopropyl phosphate + L-Glutamate (R03243, EC 2.6.1.9). Catalysed by histidinol-phosphate aminotransferase: GM21_0220.
8) L-Histidinol phosphate => L-Histidinol. Reaction R03013. No gene is listed for this step.
9) L-Histidinol => L-Histidinal. L-Histidinol + NAD+ <=> L-Histidinal + NADH + H+ (R03012, EC 1.1.1.23). Catalysed by histidinol dehydrogenase: GM21_3799.
10) L-Histidinal => L-Histidine. L-Histidinal + H2O + NAD+ <=> L-Histidine + NADH + H+ (R01163, EC 1.1.1.23). Catalysed by histidinol dehydrogenase: GM21_3799.

## Further reactions
  L-Histidine => Hercynine. L-Histidine + 3 S-Adenosyl-L-methionine + H+ <=> Hercynine + 3 S-Adenosyl-L-homocysteine (R01169, EC 2.1.1.44). Catalysed by L-histidine Nalpha-methyltransferase: GM21_2631.

The pathway described above: Histidine metabolism - Geobacter sp. M21
KEGG pathway gem00340
Class: Metabolism > Amino acid metabolism
